Tetrahydrofolate interconversion in Trinickia symbiotica

Class: One-carbon metabolism. Proteins placed by automatic annotation (unreviewed entries).

Member: glycine hydroxymethyltransferase (EC 2.1.2.1). Genes: glyA (C0Z20_24475, A0A2N7WVB1), glyA (C0Z20_18150, A0A2N7X1H4), glyA (C0Z20_07430, A0A2N7X834)
  (6R)-5,10-methylene-5,6,7,8-tetrahydrofolate + glycine + H2O = (6S)-5,6,7,8-tetrahydrofolate + L-serine [RHEA:15481]
Member: methylenetetrahydrofolate reductase (NADH) (EC 1.5.1.54); methylenetetrahydrofolate reductase [NAD(P)H] (EC 1.5.1.20). Genes: metF (C0Z20_07080, A0A2N7X7X5)
  (6S)-5-methyl-5,6,7,8-tetrahydrofolate + NAD(+) = (6R)-5,10-methylene-5,6,7,8-tetrahydrofolate + NADH + H(+) [RHEA:19821]
Member: methylenetetrahydrofolate dehydrogenase (NADP(+)) (EC 1.5.1.5); methenyltetrahydrofolate cyclohydrolase (EC 3.5.4.9). Genes: folD (C0Z20_23750, A0A2N7WX19)
  (6R)-5,10-methylene-5,6,7,8-tetrahydrofolate + NADP(+) = (6R)-5,10-methenyltetrahydrofolate + NADPH [RHEA:22812]
  (6R)-5,10-methenyltetrahydrofolate + H2O = (6R)-10-formyltetrahydrofolate + H(+) [RHEA:23700]
